N-acetylneuraminate degradation in Anabaena cylindrica PCC 7122

Class: Amino-sugar metabolism. Proteins placed by automatic annotation (unreviewed entries).

Sub-pathway: D-fructose 6-phosphate from N-acetylneuraminate
Step 3 of 5: N-acylglucosamine-6-phosphate 2-epimerase (EC 5.1.3.9). Genes: Anacy_2890 (K9ZHT3)
  an N-acyl-D-glucosamine 6-phosphate = an N-acyl-D-mannosamine 6-phosphate [RHEA:23932]
